AGORA2 Eubacterium brachy ATCC 33089: Biotin metabolism
Organism: Eubacterium brachy ATCC 33089
3 reactions and 4 genes.

1. biotin-[acetyl-CoA-carboxylase] ligase, irreversible, EC 6.2.1.11, 6.3.4.9, 6.3.4.10, 6.3.4.11, 6.3.4.15
   Biotinyl-5-AMP + Diphosphate → ATP + Biotin + H+  (cytosol)
   Genes: g.209880.CDS.277
   MetaNetX MNXR934

2. biotin-carboxyl-carrier-protein:carbon-dioxide ligase (ADP-forming)
   Holocarboxylase (biotin covalent bound to Lys residue of apoC) + ATP + Bicarbonate → ADP + Carboxybiotin-carboxyl-carrier protein + H+ + phosphate  (cytosol)
   Genes: g.209880.CDS.277 and g.209880.CDS.1350 and g.209880.CDS.277 and g.209880.CDS.1165

3. Biotin synthase, EC 2.8.1.6
   S-Adenosyl-L-methionine + Dethiobiotin + Sulfur → Biotin + 5-Deoxyadenosine + H+ + L-methionine  (cytosol)
   Genes: g.209880.CDS.709
   MetaNetX MNXR81823